Protein glycosylation in Cryobacterium tagatosivorans

Class: Protein modification. Proteins placed by automatic annotation (unreviewed entries).

Other members. Genes: E3O23_08225 (A0A4R8UED1)
